L-valine biosynthesis in Gordonia rhizosphera NBRC 16068

Class: Amino-acid biosynthesis. Proteins placed by automatic annotation (unreviewed entries).

Sub-pathway: L-valine from pyruvate
Step 1 of 4: acetolactate synthase (EC 2.2.1.6). Genes: GORHZ_245_00210 (K6VC65), ilvB (GORHZ_235_00090, K6W3C5), GORHZ_028_00050 (K6W493), GORHZ_062_00410 (K6W6W3), mdlC (GORHZ_120_00620, K6WB66), GORHZ_186_00270 (K6WKH0), iolD (GORHZ_197_00960, K6X2C0), ilvN (GORHZ_235_00080, K6X4D0)
  2 pyruvate + H(+) = (2S)-2-acetolactate + CO2 [RHEA:25249]
Step 2 of 4: ketol-acid reductoisomerase (NADP(+)) (EC 1.1.1.86); ketol-acid reductoisomerase [NAD(P)(+)] (EC 1.1.1.383). Genes: ilvC (GORHZ_235_00070, K6VBR4)
  (2R)-2,3-dihydroxy-3-methylbutanoate + NADP(+) = (2S)-2-acetolactate + NADPH + H(+) [RHEA:22068]
  (2R,3R)-2,3-dihydroxy-3-methylpentanoate + NADP(+) = (S)-2-ethyl-2-hydroxy-3-oxobutanoate + NADPH + H(+) [RHEA:13493]
Step 3 of 4: dihydroxy-acid dehydratase (EC 4.2.1.9). Genes: ilvD (GORHZ_235_00110, K6WNE2)
  (2R)-2,3-dihydroxy-3-methylbutanoate = 3-methyl-2-oxobutanoate + H2O [RHEA:24809]
  (2R,3R)-2,3-dihydroxy-3-methylpentanoate = (S)-3-methyl-2-oxopentanoate + H2O [RHEA:27694]
Step 3 of 4: dihydroxy-acid dehydratase (EC 4.2.1.9). Genes: ilvD (GORHZ_060_00290, K6WB29)
  (2R,3R)-2,3-dihydroxy-3-methylpentanoate = (S)-3-methyl-2-oxopentanoate + H2O [RHEA:27694]
  (2R)-2,3-dihydroxy-3-methylbutanoate = 3-methyl-2-oxobutanoate + H2O [RHEA:24809]
Step 4 of 4: branched-chain-amino-acid transaminase (EC 2.6.1.42). Genes: ilvE (GORHZ_010_00040, K6VMV1)
  L-valine + 2-oxoglutarate = 3-methyl-2-oxobutanoate + L-glutamate [RHEA:24813]
  L-isoleucine + 2-oxoglutarate = (S)-3-methyl-2-oxopentanoate + L-glutamate [RHEA:24801]
  L-leucine + 2-oxoglutarate = 4-methyl-2-oxopentanoate + L-glutamate [RHEA:18321]
